Protoheme biosynthesis in Pelodictyon luteolum DSM 273

Class: Porphyrin-containing compound metabolism. Proteins placed by automatic annotation (unreviewed entries).

Member: coproporphyrin ferrochelatase (EC 4.99.1.9). Genes: Plut_0740 (Q3B4W6)
  Fe-coproporphyrin III + 2 H(+) = coproporphyrin III + Fe(2+) [RHEA:49572]
